S-adenosyl-L-methionine biosynthesis in Niabella ginsenosidivorans

Class: Amino-acid biosynthesis. Proteins placed by automatic annotation (unreviewed entries).

Sub-pathway: S-adenosyl-L-methionine from L-methionine
Step 1 of 1: methionine adenosyltransferase (EC 2.5.1.6). Genes: metK (A8C56_09770, A0A1A9I137)
  L-methionine + ATP + H2O = S-adenosyl-L-methionine + phosphate + diphosphate [RHEA:21080]
